AGORA2 Lactococcus lactis subsp lactis Il1403: Urea cycle
Organism: Lactococcus lactis subsp lactis Il1403
8 reactions and 8 genes.
Reactions are grouped by the subsystem they have in other AGORA2 strains.

1. N-acetylglutamate synthase (ACGS), EC 2.3.1.1
   Acetyl-CoA + L-glutamate -> N-acetyl-L-glutamate(2-) + CoA + H+  (cytoplasm)
   Genes: 272623.7.854_19_1.peg or 272623.7.854_19_1.peg

2. Acetylornithine deacetylase, reversible (ACODAr), EC 3.5.1.14, 3.5.1.16
   N(2)-acetyl-L-ornithine + H2O <-> Acetate + Ornithine  (cytoplasm)
   Genes: 272623.7.855.peg

3. L Citrulline N5 carbamoyldihydrolase (CITRH)
   L-citrulline + H2O + 2 H+ <-> CO2 + Ammonium + Ornithine  (cytoplasm)
   Genes: g.613.peg.239 or g.613.peg.1900

4. ornithine carbamoyltransferase (OCBT), EC 2.1.3.3
   Carbamoyl phosphate + Ornithine <-> L-citrulline + H+ + phosphate  (cytoplasm)
   Genes: 272623.7.2193_21.peg or 272623.7.857_21.peg

5. Ornithine Decarboxylase (ORNDC), EC 4.1.1.17
   H+ + Ornithine -> CO2 + Putrescine  (cytoplasm)
   Genes: g.613.peg.805

6. Spermidine Synthase (SPMS), EC 2.5.1.16
   S-Adenosylmethioninamine + Putrescine -> 5-Methylthioadenosine + H+ + Spermidine  (cytoplasm)

7. N-acetyl-g-glutamyl-phosphate reductase (AGPR), EC 1.2.1.38
   2-acetamido-5-oxopentanoate + NADP+ + phosphate <-> N-acetyl-L-gamma-glutamyl phosphate(3-) + H+ + NADPH  (cytoplasm)
   Genes: 272623.7.856.peg

8. L-Glutamate 5-Semialdehyde Dehydratase (Spontaneous) (G5SADs)
   L-Glutamate 5-semialdehyde -> 1-Pyrroline-5-carboxylate + H2O + H+  (cytoplasm)

Genes: 272623.7.854_19_1.peg, 272623.7.855.peg, 272623.7.856.peg, g.613.peg.239, g.613.peg.1900, 272623.7.2193_21.peg, 272623.7.857_21.peg, g.613.peg.805